Pathway: Lipoic acid metabolism - Caldalkalibacillus thermarum
KEGG pathway cthu00785
Organism: Caldalkalibacillus thermarum (Prokaryotes > Bacteria > Bacilli > Caldalkalibacillus)
The steps and any description are KEGG's general ones. This genome's genes are matched to them by orthology.
Only part of this genome's gene assignments is listed here.
Class: Metabolism > Metabolism of cofactors and vitamins

Pyruvate oxidation, pyruvate => acetyl-CoA (module M00307, complete in this genome)
(1) Pyruvate + Thiamin diphosphate => 2-(alpha-Hydroxyethyl)thiamine diphosphate. Pyruvate + Thiamin diphosphate <=> 2-(alpha-Hydroxyethyl)thiamine diphosphate + CO2 (R00014, EC 1.2.4.1). Catalysed by pyruvate dehydrogenase E1 component subunit alpha: pdhA (HUR95_01235), pdhA (HUR95_03570), pdhA (HUR95_13870); pyruvate dehydrogenase E1 component subunit beta: HUR95_01230, HUR95_03580, HUR95_13865.
(2) 2-(alpha-Hydroxyethyl)thiamine diphosphate + Enzyme N6-(lipoyl)lysine <=> [Dihydrolipoyllysine-residue acetyltransferase] S-acetyldihydrolipoyllysine + Thiamin diphosphate (R03270, EC 1.2.4.1). Catalysed by pyruvate dehydrogenase E1 component subunit alpha: pdhA; pyruvate dehydrogenase E1 component subunit beta: HUR95_01230, HUR95_03580, HUR95_13865.
(3) [Dihydrolipoyllysine-residue acetyltransferase] S-acetyldihydrolipoyllysine => Acetyl-CoA + Enzyme N6-(dihydrolipoyl)lysine. Acetyl-CoA + Enzyme N6-(dihydrolipoyl)lysine <=> CoA + [Dihydrolipoyllysine-residue acetyltransferase] S-acetyldihydrolipoyllysine (R02569, EC 2.3.1.12). Catalysed by pyruvate dehydrogenase E2 component (dihydrolipoyllysine-residue acetyltransferase): HUR95_01225, HUR95_03585, HUR95_13860.
Alternative to steps 1-3: Pyruvate => Acetyl-CoA. Pyruvate + CoA + NAD+ <=> Acetyl-CoA + CO2 + NADH + H+ (R00209, EC 1.2.1.104). Catalysed by pyruvate dehydrogenase E1 component subunit alpha: pdhA; pyruvate dehydrogenase E1 component subunit beta: HUR95_01230, HUR95_03580, HUR95_13865; dihydrolipoyl dehydrogenase: lpdA (HUR95_09735), lpdA (HUR95_13855); pyruvate dehydrogenase E2 component (dihydrolipoyllysine-residue acetyltransferase): HUR95_01225, HUR95_03585, HUR95_13860. Alternatively: 2 Reduced ferredoxin + Acetyl-CoA + CO2 + 2 H+ <=> 2 Oxidized ferredoxin + Pyruvate + CoA (R01196, EC 1.2.7.1). Catalysed by pyruvate ferredoxin oxidoreductase alpha subunit: HUR95_13010; pyruvate ferredoxin oxidoreductase gamma subunit: HUR95_13005.
(4) Enzyme N6-(dihydrolipoyl)lysine <=> Enzyme N6-(lipoyl)lysine. Enzyme N6-(dihydrolipoyl)lysine + NAD+ <=> Enzyme N6-(lipoyl)lysine + NADH + H+ (R07618, EC 1.8.1.4). Catalysed by dihydrolipoyl dehydrogenase: lpdA.

Lipoic acid biosynthesis, plants and bacteria, octanoyl-ACP => dihydrolipoyl-E2/H (module M00881, complete in this genome)
(1) Octanoyl-[acp] => [Lipoyl-carrier protein E2]-N6-octanoyl-L-lysine. Octanoyl-[acp] + Lipoyl-carrier protein E2 <=> [Lipoyl-carrier protein E2]-N6-octanoyl-L-lysine + Acyl-carrier protein (R12427, EC 2.3.1.181). Catalysed by lipoyl(octanoyl) transferase: lipB (HUR95_09760).
(2) [Lipoyl-carrier protein E2]-N6-octanoyl-L-lysine => Enzyme N6-(dihydrolipoyl)lysine. [Lipoyl-carrier protein E2]-N6-octanoyl-L-lysine + [Fe-S] cluster scaffold protein carrying a [4Fe-4S]2+ cluster + 2 S-Adenosyl-L-methionine + 2 Reduced [2Fe-2S] ferredoxin + 8 H+ <=> Enzyme N6-(dihydrolipoyl)lysine + [Fe-S] cluster scaffold protein + 2 Hydrogen sulfide + 4 Fe2+ + 2 L-Methionine + 2 5'-Deoxyadenosine + 2 Oxidized [2Fe-2S] ferredoxin (R12423, EC 2.8.1.8). Catalysed by lipoyl synthase: lipA (HUR95_16215).
(3) From the substrate of step 1: Octanoyl-[acp] => [Glycine cleavage system H]-N6-octanoyl-L-lysine. Octanoyl-[acp] + Glycine cleavage system H <=> [Glycine cleavage system H]-N6-octanoyl-L-lysine + Acyl-carrier protein (R12428, EC 2.3.1.181). Catalysed by lipoyl(octanoyl) transferase: lipB; lipoyl(octanoyl) transferase: HUR95_09890.
(4) [Glycine cleavage system H]-N6-octanoyl-L-lysine => Dihydrolipoylprotein. [Glycine cleavage system H]-N6-octanoyl-L-lysine + [Fe-S] cluster scaffold protein carrying a [4Fe-4S]2+ cluster + 2 S-Adenosyl-L-methionine + 2 Reduced [2Fe-2S] ferredoxin + 8 H+ <=> Dihydrolipoylprotein + [Fe-S] cluster scaffold protein + 2 Hydrogen sulfide + 4 Fe2+ + 2 L-Methionine + 2 5'-Deoxyadenosine + 2 Oxidized [2Fe-2S] ferredoxin (R12424, EC 2.8.1.8). Catalysed by lipoyl synthase: lipA.

Glycine cleavage system (module M00621, complete in this genome)
(1) Glycine + Lipoylprotein <=> [Protein]-S8-aminomethyldihydrolipoyllysine + CO2 (R03425, EC 1.4.4.2). Catalysed by glycine cleavage system P protein (glycine dehydrogenase) subunit 1: gcvPA (HUR95_09880); glycine cleavage system P protein (glycine dehydrogenase) subunit 2: gcvPB (HUR95_09885).
(2) [Protein]-S8-aminomethyldihydrolipoyllysine + Tetrahydrofolate <=> Dihydrolipoylprotein + 5,10-Methylenetetrahydrofolate + Ammonia (R04125, EC 2.1.2.10). Catalysed by glycine cleavage system T protein (aminomethyltransferase): gcvT (HUR95_09875).
(3) Dihydrolipoylprotein <=> Lipoylprotein. Dihydrolipoylprotein + NAD+ <=> Lipoylprotein + NADH + H+ (R03815, EC 1.8.1.4). Catalysed by dihydrolipoyl dehydrogenase: lpdA.
(4) From the substrate of step 2: Glycine + Tetrahydrofolate => Ammonia + 5,10-Methylenetetrahydrofolate. Glycine + Tetrahydrofolate + NAD+ <=> 5,10-Methylenetetrahydrofolate + Ammonia + CO2 + NADH + H+ (R01221, EC 1.4.1.27). Catalysed by glycine cleavage system P protein (glycine dehydrogenase) subunit 1: gcvPA; glycine cleavage system P protein (glycine dehydrogenase) subunit 2: gcvPB; dihydrolipoyl dehydrogenase: lpdA; glycine cleavage system T protein (aminomethyltransferase): gcvT; glycine cleavage system H protein: gcvH (HUR95_16540).

Further reactions
Links Enzyme N6-(dihydrolipoyl)lysine + 2-Methylpropanoyl-CoA and [Dihydrolipoyllysine-residue (2-methylpropanoyl)transferase] S-(2-methylpropanoyl)dihydrolipoyllysine. 2-Methylpropanoyl-CoA + Enzyme N6-(dihydrolipoyl)lysine <=> CoA + [Dihydrolipoyllysine-residue (2-methylpropanoyl)transferase] S-(2-methylpropanoyl)dihydrolipoyllysine (R02662, EC 2.3.1.168). Catalysed by 2-oxoisovalerate dehydrogenase E2 component (dihydrolipoyl transacylase): HUR95_09750.
Links Enzyme N6-(dihydrolipoyl)lysine + (S)-2-Methylbutanoyl-CoA and [Dihydrolipoyllysine-residue (2-methylpropanoyl)transferase] S-(2-methylbutanoyl)dihydrolipoyllysine. (S)-2-Methylbutanoyl-CoA + Enzyme N6-(dihydrolipoyl)lysine <=> CoA + [Dihydrolipoyllysine-residue (2-methylpropanoyl)transferase] S-(2-methylbutanoyl)dihydrolipoyllysine (R03174, EC 2.3.1.168). Catalysed by 2-oxoisovalerate dehydrogenase E2 component (dihydrolipoyl transacylase): HUR95_09750.
Links Enzyme N6-(dihydrolipoyl)lysine + 3-Methylbutanoyl-CoA and [Dihydrolipoyllysine-residue (2-methylpropanoyl)transferase] S-(3-methylbutanoyl)dihydrolipoyllysine. 3-Methylbutanoyl-CoA + Enzyme N6-(dihydrolipoyl)lysine <=> CoA + [Dihydrolipoyllysine-residue (2-methylpropanoyl)transferase] S-(3-methylbutanoyl)dihydrolipoyllysine (R04097, EC 2.3.1.168). Catalysed by 2-oxoisovalerate dehydrogenase E2 component (dihydrolipoyl transacylase): HUR95_09750.
2-Oxoglutarate + Thiamin diphosphate => 3-Carboxy-1-hydroxypropyl-ThPP. 2-Oxoglutarate + Thiamin diphosphate <=> 3-Carboxy-1-hydroxypropyl-ThPP + CO2 (R00621, EC 1.2.4.2). Catalysed by 2-oxoglutarate dehydrogenase E1 component: HUR95_06455.
3-Carboxy-1-hydroxypropyl-ThPP + Enzyme N6-(lipoyl)lysine <=> [Dihydrolipoyllysine-residue succinyltransferase] S-succinyldihydrolipoyllysine + Thiamin diphosphate (R03316, EC 1.2.4.2). Catalysed by 2-oxoglutarate dehydrogenase E1 component: HUR95_06455.
Links Thiamin diphosphate + 3-Methyl-2-oxobutanoic acid and 2-Methyl-1-hydroxypropyl-ThPP. 3-Methyl-2-oxobutanoic acid + Thiamin diphosphate <=> 2-Methyl-1-hydroxypropyl-ThPP + CO2 (R07599, EC 1.2.4.4). Catalysed by 2-oxoisovalerate dehydrogenase E1 component subunit alpha: HUR95_09740.
Links 2-Methyl-1-hydroxypropyl-ThPP + Enzyme N6-(lipoyl)lysine and Thiamin diphosphate + [Dihydrolipoyllysine-residue (2-methylpropanoyl)transferase] S-(2-methylpropanoyl)dihydrolipoyllysine. 2-Methyl-1-hydroxypropyl-ThPP + Enzyme N6-(lipoyl)lysine <=> [Dihydrolipoyllysine-residue (2-methylpropanoyl)transferase] S-(2-methylpropanoyl)dihydrolipoyllysine + Thiamin diphosphate (R07600, EC 1.2.4.4). Catalysed by 2-oxoisovalerate dehydrogenase E1 component subunit alpha: HUR95_09740.
Links Thiamin diphosphate + 4-Methyl-2-oxopentanoate and 3-Methyl-1-hydroxybutyl-ThPP. 4-Methyl-2-oxopentanoate + Thiamin diphosphate <=> 3-Methyl-1-hydroxybutyl-ThPP + CO2 (R07601, EC 1.2.4.4). Catalysed by 2-oxoisovalerate dehydrogenase E1 component subunit alpha: HUR95_09740.
Links 3-Methyl-1-hydroxybutyl-ThPP + Enzyme N6-(lipoyl)lysine and Thiamin diphosphate + [Dihydrolipoyllysine-residue (2-methylpropanoyl)transferase] S-(3-methylbutanoyl)dihydrolipoyllysine. 3-Methyl-1-hydroxybutyl-ThPP + Enzyme N6-(lipoyl)lysine <=> [Dihydrolipoyllysine-residue (2-methylpropanoyl)transferase] S-(3-methylbutanoyl)dihydrolipoyllysine + Thiamin diphosphate (R07602, EC 1.2.4.4). Catalysed by 2-oxoisovalerate dehydrogenase E1 component subunit alpha: HUR95_09740.
Links Thiamin diphosphate + (S)-3-Methyl-2-oxopentanoic acid and 2-Methyl-1-hydroxybutyl-ThPP. (S)-3-Methyl-2-oxopentanoic acid + Thiamin diphosphate <=> 2-Methyl-1-hydroxybutyl-ThPP + CO2 (R07603, EC 1.2.4.4). Catalysed by 2-oxoisovalerate dehydrogenase E1 component subunit alpha: HUR95_09740.
Links 2-Methyl-1-hydroxybutyl-ThPP + Enzyme N6-(lipoyl)lysine and Thiamin diphosphate + [Dihydrolipoyllysine-residue (2-methylpropanoyl)transferase] S-(2-methylbutanoyl)dihydrolipoyllysine. 2-Methyl-1-hydroxybutyl-ThPP + Enzyme N6-(lipoyl)lysine <=> [Dihydrolipoyllysine-residue (2-methylpropanoyl)transferase] S-(2-methylbutanoyl)dihydrolipoyllysine + Thiamin diphosphate (R07604, EC 1.2.4.4). Catalysed by 2-oxoisovalerate dehydrogenase E1 component subunit alpha: HUR95_09740.
[Dihydrolipoyllysine-residue succinyltransferase] S-glutaryldihydrolipoyllysine => Enzyme N6-(dihydrolipoyl)lysine + Glutaryl-CoA. Glutaryl-CoA + Enzyme N6-(dihydrolipoyl)lysine <=> CoA + [Dihydrolipoyllysine-residue succinyltransferase] S-glutaryldihydrolipoyllysine (R02571, EC 2.3.1.61). Catalysed by 2-oxoglutarate dehydrogenase E2 component (dihydrolipoamide succinyltransferase): odhB (HUR95_06460).
[Dihydrolipoyllysine-residue succinyltransferase] S-succinyldihydrolipoyllysine => Succinyl-CoA + Enzyme N6-(dihydrolipoyl)lysine. Succinyl-CoA + Enzyme N6-(dihydrolipoyl)lysine <=> CoA + [Dihydrolipoyllysine-residue succinyltransferase] S-succinyldihydrolipoyllysine (R02570, EC 2.3.1.61). Catalysed by 2-oxoglutarate dehydrogenase E2 component (dihydrolipoamide succinyltransferase): odhB.

Modules complete in this genome
Glycine cleavage system (M00621)
Pyruvate oxidation, pyruvate => acetyl-CoA (M00307)
Lipoic acid biosynthesis, plants and bacteria, octanoyl-ACP => dihydrolipoyl-E2/H (M00881)
